One subsystem of 206043.3 (emmamglass/ProbioticsAndWomensHealth), a genome-scale metabolic model of Actinomyces oricola: 14 reactions and 21 genes.
The model file names no subsystems; reactions are grouped by the subsystem or pathway that their identifiers have in BiGG, VMH, KEGG or MetaCyc, so a group may be only a fragment of its pathway.
Identifiers like acto:C3V41_02680 are KEGG genes, often of other species, which seem to stand in for this genome's matching genes.

1. (S)-1-Pyrroline-5-Carboxylate:Nadp+ Oxidoreductase, EC 1.5.1.12
   1-Pyrroline-5-carboxylate + 2 H2O + NADP <=> NADPH + L-Glutamate + H+  (cytosol)
   Genes: acto:C3V41_02680

2. GOGAT, EC 1.4.1.13
   NADP + 2 L-Glutamate <=> NADPH + 2-Oxoglutarate + L-Glutamine + H+  (cytosol)
   Genes: taf:THA_1683 or lyg:C1N55_15150

3. Glutamate Dehydrogenase 2, EC 1.4.1.3, 1.4.1.4
   H2O + NADP + L-Glutamate <=> NADPH + NH3 + 2-Oxoglutarate + H+  (cytosol)
   Genes: taf:THA_1683 or actc:CHIBA101_0371 or lyg:C1N55_15150

4. 2-oxoglutarate-glutamate aminotransferase, EC 2.6.1.1
   2-Oxoglutarate + L-Aspartate <=> Oxaloacetate + L-Glutamate  (cytosol)
   Genes: dra:DR_0623 or aos:AXE84_02305

5. 1-Pyrroline-5-Carboxylate Dehydrogenase, EC 1.5.1.12
   2 H2O + NAD + 1-Pyrroline-5-carboxylate <=> NADH + L-Glutamate + H+  (cytosol)
   Genes: acto:C3V41_02680

6. Glutamate-Ammonia Ligase, EC 6.3.1.2
   ATP + NH3 + L-Glutamate => ADP + Phosphate + L-Glutamine + H+  (cytosol)
   Genes: ahw:NCTC11636_00227 or aos:AXE84_10410

7. GLUN, EC 3.5.1.2, 3.5.1.38, 6.3.5.4
   H2O + L-Glutamine => NH3 + L-Glutamate  (cytosol)
   Genes: acq:AM609_06875 or cch:Cag_0173 or ard:AXF14_10490 or haxi:HAALTHF_04080n

8. Glucosamine--Fructose-6-Phosphate Aminotransferase (Isomerizing), EC 2.6.1.16
   L-Glutamine + D-fructose-6-phosphate <=> L-Glutamate + D-Glucosamine phosphate  (cytosol)
   Genes: ard:AXF14_07360

9. AS, EC 6.3.5.4
   H2O + ATP + L-Aspartate + L-Glutamine => PPi + AMP + L-Glutamate + 2 H+ + L-Asparagine  (cytosol)
   Genes: actc:CHIBA101_1984

10. ASNN, EC 3.5.1.1, 3.5.1.38
   L-Asparagine + H2O => NH3 + L-Aspartate  (cytosol)
   Genes: ard:AXF14_05685 or slau:SLA_1544

11. ARGSS, EC 6.3.4.5
   L-Aspartate + ATP + Citrulline => L-Argininosuccinate + PPi + AMP + 2 H+  (cytosol)
   Genes: acto:C3V41_02300

12. 2-(Nomega-L-arginino)succinate arginine-lyase (fumarate-forming), EC 4.3.2.1
   L-Argininosuccinate <=> L-Arginine + Fumarate  (cytosol)
   Genes: btz:BTL_1656 or actc:CHIBA101_1485

13. L-Aspartate ammonia-lyase, EC 3.5.1.38, 4.3.1.1
   L-Aspartate <=> NH3 + Fumarate  (cytosol)
   Genes: acto:C3V41_04440

14. L-Alanine:NAD+ oxidoreductase (deaminating), EC 1.4.1.1
   H2O + NAD + L-Alanine <=> NADH + NH3 + Pyruvate + H+  (cytosol)
   Genes: avc:NCTC10951_01568

Genes: acq:AM609_06875, cch:Cag_0173, ard:AXF14_10490, haxi:HAALTHF_04080n, taf:THA_1683, lyg:C1N55_15150, actc:CHIBA101_0371, acto:C3V41_02300, btz:BTL_1656, actc:CHIBA101_1485, acto:C3V41_02680, ard:AXF14_05685, slau:SLA_1544, dra:DR_0623, aos:AXE84_02305, ahw:NCTC11636_00227, aos:AXE84_10410, actc:CHIBA101_1984, avc:NCTC10951_01568, acto:C3V41_04440, ard:AXF14_07360

Subsystem: Alanine, aspartate and glutamate metabolism